Starch and sucrose metabolism in Aliivibrio sp.
Subsystem of Aliivibrio_sp__A13_bc59__testmultiplegenomes_RAST_fbamodel_SEED_model (TheMEMOLab/SalmonMicrobialGenomeAtlas_SMGA), a genome-scale metabolic model of Aliivibrio sp.. It holds 8 reactions and 6 genes.
The model file names no subsystems; reactions are grouped by the subsystem or pathway that their identifiers have in BiGG, VMH, KEGG or MetaCyc, so a group may be only a fragment of its pathway.

1. ATP alpha D glucose 1 phosphate adenylyltransferase (rxn00695_c0), EC 2.7.7.27
   ATP + Glucose-1-phosphate -> PPi + ADPglucose  (cytosol_0)
   Genes: Aliivibrio_sp._A13_bc59__testmultiplegenomes.RAST.CDS.2878

2. alpha,alpha-Trehalose:orthophosphate beta-D-glucosyltransferase (rxn01966_c0), EC 2.4.1.64
   Phosphate + TRHL <-> D-Glucose + beta-D-Glucose 1-phosphate  (cytosol_0)
   Genes: Aliivibrio_sp._A13_bc59__testmultiplegenomes.RAST.CDS.2831 and Aliivibrio_sp._A13_bc59__testmultiplegenomes.RAST.CDS.2831

3. Amylomaltase (maltotetraose) (rxn08127_c0), EC 2.4.1.25, 2.4.1.8, 3.2.1.20
   Maltose + Maltotetraose <-> D-Glucose + Maltopentaose  (cytosol_0)
   Genes: Aliivibrio_sp._A13_bc59__testmultiplegenomes.RAST.CDS.2881

4. Maltose phosphate 1 beta D glucosyltransferase (rxn01132_c0), EC 2.4.1.8
   Phosphate + Maltose <-> D-Glucose + beta-D-Glucose 1-phosphate  (cytosol_0)
   Genes: Aliivibrio_sp._A13_bc59__testmultiplegenomes.RAST.CDS.2831 or Aliivibrio_sp._A13_bc59__testmultiplegenomes.RAST.CDS.2882

5. Amylomaltase (maltopentaose) (rxn08128_c0), EC 2.4.1.25, 2.4.1.8, 3.2.1.20
   Maltose + Maltopentaose <-> D-Glucose + Maltohexaose  (cytosol_0)
   Genes: Aliivibrio_sp._A13_bc59__testmultiplegenomes.RAST.CDS.2881

6. alpha,alpha-Trehalose-6-phosphate phosphoglucohydrolase (rxn00606_c0), EC 3.2.1.122, 3.2.1.93
   H2O + Trehalose 6-phosphate <-> D-Glucose + D-glucose-6-phosphate  (cytosol_0)
   Genes: Aliivibrio_sp._A13_bc59__testmultiplegenomes.RAST.CDS.4101

7. Amylomaltase (maltotriose) (rxn08126_c0), EC 2.4.1.25, 2.4.1.8, 3.2.1.20
   Maltose + Amylotriose <-> D-Glucose + Maltotetraose  (cytosol_0)
   Genes: Aliivibrio_sp._A13_bc59__testmultiplegenomes.RAST.CDS.2881

8. beta-D-Glucose 1-phosphate 1,6-phosphomutase (rxn01967_c0), EC 5.4.2.6
   beta-D-Glucose 1-phosphate <-> beta-D-Glucose 6-phosphate  (cytosol_0)
   Genes: Aliivibrio_sp._A13_bc59__testmultiplegenomes.RAST.CDS.2830

Genes: Aliivibrio_sp._A13_bc59__testmultiplegenomes.RAST.CDS.2881, Aliivibrio_sp._A13_bc59__testmultiplegenomes.RAST.CDS.2878, Aliivibrio_sp._A13_bc59__testmultiplegenomes.RAST.CDS.2831, Aliivibrio_sp._A13_bc59__testmultiplegenomes.RAST.CDS.2882, Aliivibrio_sp._A13_bc59__testmultiplegenomes.RAST.CDS.2830, Aliivibrio_sp._A13_bc59__testmultiplegenomes.RAST.CDS.4101